Glycolysis in Psychroflexus sediminis

Class: Carbohydrate degradation. Proteins placed by automatic annotation (unreviewed entries).

Sub-pathway: D-glyceraldehyde 3-phosphate and glycerone phosphate from D-glucose
Step 2 of 4: glucose-6-phosphate isomerase (EC 5.3.1.9). Genes: pgi (SAMN04488027_10624, A0A1G7WNH7)
  alpha-D-glucose 6-phosphate = beta-D-fructose 6-phosphate [RHEA:11816]
Step 3 of 4: 6-phosphofructokinase (EC 2.7.1.11). Genes: pfkA (SAMN04488027_10627, A0A1G7WNV9)
  beta-D-fructose 6-phosphate + ATP = beta-D-fructose 1,6-bisphosphate + ADP + H(+) [RHEA:16109]
Step 4 of 4: fructose-bisphosphate aldolase (EC 4.1.2.13). Genes: SAMN04488027_103249 (A0A1G7VDP4)
  beta-D-fructose 1,6-bisphosphate = D-glyceraldehyde 3-phosphate + dihydroxyacetone phosphate [RHEA:14729]

Sub-pathway: D-glyceraldehyde 3-phosphate from glycerone phosphate
Step 1 of 1: triose-phosphate isomerase (EC 5.3.1.1). Genes: tpiA (SAMN04488027_1169, A0A1G7Z0D1)
  D-glyceraldehyde 3-phosphate = dihydroxyacetone phosphate [RHEA:18585]

Sub-pathway: pyruvate from D-glyceraldehyde 3-phosphate
Step 2 of 5: phosphoglycerate kinase (EC 2.7.2.3). Genes: pgk (SAMN04488027_11210, A0A1G7YEL8)
  (2R)-3-phosphoglycerate + ATP = (2R)-3-phospho-glyceroyl phosphate + ADP [RHEA:14801]
Step 3 of 5: phosphoglycerate mutase (2,3-diphosphoglycerate-dependent) (EC 5.4.2.11); phosphoglycerate mutase (2,3-diphosphoglycerate-independent) (EC 5.4.2.12). Genes: gpmI (SAMN04488027_104100, A0A1G7VUD6)
  (2R)-2-phosphoglycerate = (2R)-3-phosphoglycerate [RHEA:15901]
Step 4 of 5: phosphopyruvate hydratase (EC 4.2.1.11). Genes: eno (SAMN04488027_101259, A0A1G7U515)
  (2R)-2-phosphoglycerate = phosphoenolpyruvate + H2O [RHEA:10164]
Step 5 of 5: pyruvate kinase (EC 2.7.1.40). Genes: SAMN04488027_10283 (A0A1G7UHP7)
  pyruvate + ATP = phosphoenolpyruvate + ADP + H(+) [RHEA:18157]
